MapMan bin: External stimuli response > pathogen > defense mechanisms > systemic acquired resistance (SAR) > regulatory protein (CBP60/SARD)
Species: Lolium perenne
Database: MapMan bin assignment (PLAZA 5.0)
Identifier: 26.9.3.1.4
Parent bin: External stimuli response > pathogen > defense mechanisms > systemic acquired resistance (SAR)

Genes assigned to this bin (15):
- V3.Lp_chr2_0G16318
- V3.Lp_chr3_0G26200
- V3.Lp_chr3_0G4804
- V3.Lp_chr4_0G22180
- V3.Lp_chr4_0G2344
- V3.Lp_chr4_0G26966
- V3.Lp_chr4_0G4458
- V3.Lp_chr4_0G4460
- V3.Lp_chr4_0G4466
- V3.Lp_chr5_0G4316
- V3.Lp_chr5_0G4332
- V3.Lp_chr5_0G4338
- V3.Lp_chr5_0G4622
- V3.Lp_chr6_0G5224
- V3.Lp_chr6_0G9712
